Organism: Duganella guangzhouensis. Proteins placed by automatic annotation (unreviewed entries).

Sub-pathway: L-homoserine from L-aspartate
Step 1 of 3: aspartate kinase (EC 2.7.2.4). Genes: GJ699_00680 (A0A6I2KS05)
  L-aspartate + ATP = 4-phospho-L-aspartate + ADP [RHEA:23776]
Step 2 of 3: aspartate-semialdehyde dehydrogenase (EC 1.2.1.11). Genes: asd (GJ699_05150, A0A6I2KV49)
  L-aspartate 4-semialdehyde + phosphate + NADP(+) = 4-phospho-L-aspartate + NADPH + H(+) [RHEA:24284]

Sub-pathway: L-methionine from L-homocysteine (MetE route)
Step 1 of 1: 5-methyltetrahydropteroyltriglutamate--homocysteine S-methyltransferase (EC 2.1.1.14). Genes: metE (GJ699_14240, A0A6I2L022)
  5-methyltetrahydropteroyltri-L-glutamate + L-homocysteine = tetrahydropteroyltri-L-glutamate + L-methionine [RHEA:21196]

Sub-pathway: L-methionine from L-homocysteine (MetH route)
Step 1 of 1: methionine synthase (EC 2.1.1.13). Genes: metH (GJ699_28690, A0A6I2LAW2)
  (6S)-5-methyl-5,6,7,8-tetrahydrofolate + L-homocysteine = (6S)-5,6,7,8-tetrahydrofolate + L-methionine [RHEA:11172]

Sub-pathway: O-succinyl-L-homoserine from L-homoserine
Step 1 of 1: homoserine O-succinyltransferase (EC 2.3.1.46). Genes: metXS (GJ699_28925, A0A6I2L755)
  L-homoserine + succinyl-CoA = O-succinyl-L-homoserine + CoA [RHEA:22008]

Not placed at a step:
Other members. Genes: GJ699_04815 (A0A6I2KTW1)

Pathway: L-methionine biosynthesis via de novo pathway (amino-acid biosynthesis) in Duganella guangzhouensis.
